Nutrient uptake > nitrogen assimilation > systemic nitrogen signalling
Zoysia japonica ssp. nagirizaki, MapMan bin assignment (PLAZA 5.0)

Identifier: 25.1.1
Parent bin: Nutrient uptake > nitrogen assimilation
Child terms with annotated genes: Nutrient uptake > nitrogen assimilation > systemic nitrogen signalling > signalling polypeptide (CEP) (7)

Nutrient uptake > nitrogen assimilation > systemic nitrogen signalling > signalling polypeptide (CEP) (7):
- Zjn_sc00153.1.g00490.1.sm.mk
- Zjn_sc00010.1.g00640.1.sm.mk
- Zjn_sc00039.1.g00930.1.am.mk
- Zjn_sc00153.1.g00480.1.am.mk
- Zjn_sc00010.1.g00620.1.am.mk
- Zjn_sc00106.1.g01160.1.sm.mk
- Zjn_sc00106.1.g01170.1.am.mk
